Isopentenyl diphosphate biosynthesis via DXP pathway in Pararobbsia silviterrae

Class: Isoprenoid biosynthesis. Proteins placed by automatic annotation (unreviewed entries).

Sub-pathway: isopentenyl diphosphate from 1-deoxy-D-xylulose 5-phosphate
Step 1 of 6: 1-deoxy-D-xylulose-5-phosphate reductoisomerase (EC 1.1.1.267). Genes: dxr (D7S86_13470, A0A494XVR0)
  2-C-methyl-D-erythritol 4-phosphate + NADP(+) = 1-deoxy-D-xylulose 5-phosphate + NADPH + H(+) [RHEA:13717]
Step 2 of 6: 2-C-methyl-D-erythritol 4-phosphate cytidylyltransferase (EC 2.7.7.60). Genes: ispD (D7S86_13835, A0A494XVS3)
  2-C-methyl-D-erythritol 4-phosphate + CTP + H(+) = 4-CDP-2-C-methyl-D-erythritol + diphosphate [RHEA:13429]
Step 3 of 6: 4-(cytidine 5'-diphospho)-2-C-methyl-D-erythritol kinase (EC 2.7.1.148). Genes: ispE (D7S86_02565, A0A494YAR3)
  4-CDP-2-C-methyl-D-erythritol + ATP = 4-CDP-2-C-methyl-D-erythritol 2-phosphate + ADP + H(+) [RHEA:18437]
Step 4 of 6: 2-C-methyl-D-erythritol 2,4-cyclodiphosphate synthase (EC 4.6.1.12). Genes: ispF (D7S86_13840, A0A494Y310)
  4-CDP-2-C-methyl-D-erythritol 2-phosphate = 2-C-methyl-D-erythritol 2,4-cyclic diphosphate + CMP [RHEA:23864]
Step 5 of 6: (E)-4-hydroxy-3-methylbut-2-enyl-diphosphate synthase (flavodoxin) (EC 1.17.7.3). Genes: ispG (D7S86_13100, A0A494Y2P0)
  (2E)-4-hydroxy-3-methylbut-2-enyl diphosphate + oxidized [flavodoxin] + H2O + 2 H(+) = 2-C-methyl-D-erythritol 2,4-cyclic diphosphate + reduced [flavodoxin] [RHEA:43604]
Step 6 of 6: 4-hydroxy-3-methylbut-2-enyl diphosphate reductase (EC 1.17.7.4). Genes: ispH (D7S86_23960, A0A494X8H3), ispH (D7S86_10345, A0A494Y8U4)
  isopentenyl diphosphate + 2 oxidized [2Fe-2S]-[ferredoxin] + H2O = (2E)-4-hydroxy-3-methylbut-2-enyl diphosphate + 2 reduced [2Fe-2S]-[ferredoxin] + 2 H(+) [RHEA:24488]
  dimethylallyl diphosphate + 2 oxidized [2Fe-2S]-[ferredoxin] + H2O = (2E)-4-hydroxy-3-methylbut-2-enyl diphosphate + 2 reduced [2Fe-2S]-[ferredoxin] + 2 H(+) [RHEA:24825]
